RNA processing > RNA modification > tRNA methylation > TRM7-TRM732/TRM734 tRNA cytidine/guanosine-methyltransferase complex > component TRM7
Trifolium pratense, MapMan bin assignment (PLAZA 5.0)

Identifier: 16.5.7.2.1
Parent bin: RNA processing > RNA modification > tRNA methylation > TRM7-TRM732/TRM734 tRNA cytidine/guanosine-methyltransferase complex

Genes assigned to this bin (1):
- TPR.G29055
